Glyoxylate cycle in Geodermatophilus poikilotrophus

Class: Carbohydrate metabolism. Proteins placed by automatic annotation (unreviewed entries).

Sub-pathway: (S)-malate from isocitrate
Step 2 of 2: malate synthase (EC 2.3.3.9). Genes: SAMN04488546_3950 (A0A1I0HQR4)
  glyoxylate + acetyl-CoA + H2O = (S)-malate + CoA + H(+) [RHEA:18181]
